Organism: Mus musculus (translated from human by orthology)

Regulation collected from pathway and interaction resources:
- Gsk3b (Glycogen synthase kinase-3 beta) inhibits [this gene product] [PhosphoSite, REACH, SPIKE, Sparser; PMID 18381814, 25296756, 19720099, 21530686, 22995655, 23993956, 26883165, 29682501, 16288047]
- Bcl2l1 (Bcl-2-like protein 1) inhibits [this gene product] [HINT, HPRD, SIGNOR, SPIKE; PMID 10365962, 10737788, 12767928, 15637055, 20080789, 16189514, 17209561]
- Nek1 (Serine/threonine-protein kinase Nek1) inhibits [this gene product] [PhosphoSite, REACH, RLIMS-P, SIGNOR, Sparser, iPTMnet; PMID 19158487, 20230784, 25545271, 22988443, 24970796, 30542671]
- Bax (Apoptosis regulator BAX) activates [this gene product] [HINT, HPRD, MPPI, SIGNOR, SPIKE; PMID 12767928, 15637055, 9843949, 10365962, 16189514]
- Bak1 (Bcl-2 homologous antagonist/killer) activates [this gene product] [HPRD, MPPI, SPIKE; PMID 10639121, 9843949, 10365962]
- Bcl2l11 (Bcl-2-like protein 11) activates [this gene product] [HPRD, SPIKE; PMID 12118373]
- Fam162a (Protein FAM162A) activates [this gene product] [SIGNOR; PMID 15082785]
- Myc (Myc proto-oncogene protein) activates [this gene product] [SPIKE; PMID 17093053]
- Prkce (Protein kinase C epsilon type) acts on [this gene product] [HPRD, PhosphoPoint; PMID 12663490]
- Prkn (E3 ubiquitin-protein ligase parkin) inhibits [this gene product] [SPIKE; PMID 20098416]
- Sgk1 (Serine/threonine-protein kinase Sgk1) inhibits [this gene product] [REACH, SIGNOR, Sparser; PMID 30929899]
- Sod1 (Superoxide dismutase [Cu-Zn]) inhibits [this gene product] [KEGG, SIGNOR; PMID 20797535]
- Tspo2 (Translocator protein 2) activates [this gene product] [SIGNOR; PMID 30061676]
- Signalling regulators without a cited paper, each inhibits [this gene product]: Bcl2, Igfals [KEGG]
- Signalling regulators without a cited paper, each activates [this gene product]: Mapk8 [Wang]; Ppid [KEGG-MEDICUS]
- Ar (Androgen receptor) regulates transcription of [this gene product] [HTRIdb; PMID 20610535]
- Foxp3 (Forkhead box protein P3) regulates transcription of [this gene product] [HTRIdb; PMID 20554955]
- Phosphorylation at Ser13 by Gsk3b [PhosphoSite]
- Phosphorylation at Ser117 by Sgk1 [REACH, SIGNOR, Sparser; PMID 30929899]
- Phosphorylation at Thr120 by Gsk3b [PhosphoSite]
- Phosphorylation at Ser193 by Nek1 [PhosphoSite, REACH, RLIMS-P, SIGNOR, Sparser; PMID 19158487, 20230784, 22988443, 24970796, 25545271, 30542671]
- Phosphorylation at Ser206 by Nek1 [SIGNOR; PMID 20230784]
- Binding partners, no direction known: Ckmt1 [HPRD, SPIKE; PMID 11602586, 7525559, 16189514]; Dynlt1 [HPRD, Lit-BM-17; PMID 12009301]; Dynlt3 [HPRD, SPIKE; PMID 12009301, 16189514]; Gsn [HPRD, SPIKE; PMID 11039896, 17254575]; Hk1 [HPRD, Lit-BM-17, SPIKE; PMID 10978502, 22304920, 16189514]; Raf1 [BioGRID, HPRD; PMID 12079506]; Tomm20 [HINT, HPRD, SPIKE; PMID 35271311, 9119086, 16189514]; [this gene product] [DIP, HINT, IntAct, Lit-BM-17; PMID 18832158, 28608415]

Target: Vdac1
Identifier: Q60932
Protein name: Non-selective voltage-gated ion channel VDAC1